Underwater shoot and internode elongation

Organism: Oryza minuta
Source: Plant Reactome R-OMI-9030908; GO: response to water (GO:0009415)

Inferred computationally, by protein orthology, from the curated rice pathway; names of forms and residue numbers follow that pathway's proteins.

Part of: Response to submergence

Steps (the source gives no order):

(1) Binding of IPA1 and TBA1
Homologues of IPA1 (SPL14) => TB1:IPA1 (SPL14)
Compartment: nucleoplasm
Where:
  Homologues of IPA1 (SPL14) = any of MiLcomp12275_c0_seq2, MiLcomp12275_c0_seq1
  TB1:IPA1 (SPL14) = complex of Homologues of IPA1 (SPL14)

(2) Binding of SUB1C and SAB22
Homologues of SUB1C + Homologues of SAB22 => SUB1C:SAB22
Compartment: nucleoplasm
Where:
  Homologues of SUB1C = any of MiLcomp136636_c0_seq2, MiLcomp136636_c0_seq1, MiLcomp126652_c0_seq1, MiLcomp136636_c0_seq6, MiLcomp136636_c0_seq5
  Homologues of SAB22 = any of MiLcomp140223_c1_seq4, MiLcomp137704_c0_seq1, MiLcomp140223_c1_seq3, MiLcomp140223_c1_seq2, MiLcomp140223_c1_seq1, MiLcomp140223_c1_seq6, MiLcomp140223_c1_seq7, MiLcomp137704_c0_seq2, MiLcomp140223_c1_seq5
  SUB1C:SAB22 = complex of Homologues of SUB1C, Homologues of SAB22

Genes (16): MiLcomp12275_c0_seq1, MiLcomp12275_c0_seq2, MiLcomp126652_c0_seq1, MiLcomp136636_c0_seq1, MiLcomp136636_c0_seq2, MiLcomp136636_c0_seq5, MiLcomp136636_c0_seq6, MiLcomp137704_c0_seq1, MiLcomp137704_c0_seq2, MiLcomp140223_c1_seq1, MiLcomp140223_c1_seq2, MiLcomp140223_c1_seq3, MiLcomp140223_c1_seq4, MiLcomp140223_c1_seq5, MiLcomp140223_c1_seq6, MiLcomp140223_c1_seq7